Tetrahydrofolate biosynthesis in Psychrobacter piscatorii

Class: Cofactor biosynthesis. Proteins placed by automatic annotation (unreviewed entries).

Sub-pathway: 2-amino-4-hydroxy-6-hydroxymethyl-7,8-dihydropteridine diphosphate from 7,8-dihydroneopterin triphosphate
Step 3 of 4: dihydroneopterin aldolase (EC 4.1.2.25); 7,8-dihydroneopterin epimerase (EC 5.1.99.8). Genes: AS194_06385 (A0A0T6DSM8)
  7,8-dihydroneopterin = 6-hydroxymethyl-7,8-dihydropterin + glycolaldehyde [RHEA:10540]
  7,8-dihydroneopterin = 7,8-dihydromonapterin [RHEA:45328]

Sub-pathway: 7,8-dihydrofolate from 2-amino-4-hydroxy-6-hydroxymethyl-7,8-dihydropteridine diphosphate and 4-aminobenzoate
Step 1 of 2: dihydropteroate synthase (EC 2.5.1.15). Genes: folP (AS194_01305, A0A0T6DRG7)
  (7,8-dihydropterin-6-yl)methyl diphosphate + 4-aminobenzoate = 7,8-dihydropteroate + diphosphate [RHEA:19949]
Step 2 of 2: tetrahydrofolate synthase (EC 6.3.2.17); dihydrofolate synthase (EC 6.3.2.12). Genes: AS194_05505 (A0A0T6DTA9)
  (6S)-5,6,7,8-tetrahydrofolyl-(gamma-L-Glu)(n) + L-glutamate + ATP = (6S)-5,6,7,8-tetrahydrofolyl-(gamma-L-Glu)(n+1) + ADP + phosphate + H(+) [RHEA:10580]
  7,8-dihydropteroate + L-glutamate + ATP = 7,8-dihydrofolate + ADP + phosphate + H(+) [RHEA:23584]
  (6R)-5,10-methylenetetrahydrofolyl-(gamma-L-Glu)(n) + L-glutamate + ATP = (6R)-5,10-methylenetetrahydrofolyl-(gamma-L-Glu)(n+1) + ADP + phosphate + H(+) [RHEA:51912]
  10-formyltetrahydrofolyl-(gamma-L-Glu)(n) + L-glutamate + ATP = 10-formyltetrahydrofolyl-(gamma-L-Glu)(n+1) + ADP + phosphate + H(+) [RHEA:51904]

Not placed at a step:
Other members. Genes: AS194_06380 (A0A0T6DSS9), AS194_05310 (A0A0T6DUE9), AS194_00395 (A0A0T6DUJ1)
